Organism: Mus musculus (translated from human by orthology)

Regulation collected from pathway and interaction resources:
1. A0A0G2JGW6 acts on [this gene product] [PhosphoSite, Sparser; PMID 30266825]
2. Cul3 (Cullin-3) inhibits [this gene product] [SIGNOR; PMID 18680552]
3. Phosphorylation at Ser786 by Cdkl5 [PhosphoSite]
4. Phosphorylation at Ser812 by A0A0G2JGW6 [PhosphoSite, Sparser; PMID 30266825]; Cdkl5 [PhosphoSite]
5. Binding partners, no direction known: Lrpprc [BioGRID, HINT, HPRD; PMID 11827465, 15907802]; Rassf1 [BioGRID, HINT, HPRD, Lit-BM-17; PMID 15753381, 15205320, 24366813, 33961781, 26186194]; Socs3 [Lit-BM-17, SPIKE; PMID 19027008]

Target: Map1s
Identifier: Q8C052
Protein name: Microtubule-associated protein 1S